RNA processing > ribonuclease activities > RNA-dependent RNase P complex > component RPP29/POP4
Capsicum annuum, MapMan bin assignment (PLAZA 5.0)

Identifier: 16.6.3.4
Parent bin: RNA processing > ribonuclease activities > RNA-dependent RNase P complex

Genes assigned to this bin (1):
- CAN.G1676.1
